Phosphatidylserine biosynthesis in Anhinga anhinga

Class: Phospholipid metabolism. Proteins placed by automatic annotation (unreviewed entries).

Member: L-serine-phosphatidylethanolamine phosphatidyltransferase (EC 2.7.8.29). Genes: Ptdss1_1 (ANHANH_R01315, A0A851QC75)
  a 1,2-diacyl-sn-glycero-3-phosphoethanolamine + L-serine = a 1,2-diacyl-sn-glycero-3-phospho-L-serine + ethanolamine [RHEA:27606]
  1-hexadecanoyl-2-(9Z-octadecenoyl)-sn-glycero-3-phosphoethanolamine + L-serine = 1-hexadecanoyl-2-(9Z-octadecenoyl)-sn-glycero-3-phospho-L-serine + ethanolamine [RHEA:41484]
  1-octadecanoyl-2-(9Z-octadecenoyl)-sn-glycero-3-phosphoethanolamine + L-serine = 1-octadecanoyl-2-(9Z-octadecenoyl)-sn-glycero-3-phospho-L-serine + ethanolamine [RHEA:40795]
  1-(1Z-octadecenyl)-2-(4Z,7Z,10Z,13Z,16Z,19Z-docosahexaenoyl)-sn-glycero-3-phosphoethanolamine + L-serine = 1-(1Z-octadecenyl)-2-(4Z,7Z,10Z,13Z,16Z,19Z-docosahexaenoyl)-sn-glycero-3-phospho-L-serine + ethanolamine [RHEA:41496]
  1-(1Z-octadecenyl)-2-(9Z-octadecenoyl)-sn-glycero-3-phosphoethanolamine + L-serine = 1-(1Z-octadecenyl)-2-(9Z-octadecenoyl)-sn-glycero-3-phospho-L-serine + ethanolamine [RHEA:41600]
  1-(1Z-octadecenyl)-2-(5Z,8Z,11Z,14Z- eicosatetraenoyl)-sn-glycero-3-phosphoethanolamine + L-serine = 1-(1Z-octadecenyl)-2-(5Z,8Z,11Z,14Z-eicosatetraenoyl)-sn-glycero-3-phospho-L-serine + ethanolamine [RHEA:41604]
  1-octadecanoyl-2-(4Z,7Z,10Z,13Z,16Z,19Z-docosahexaenoyl)-sn-glycero-3-phosphoethanolamine + L-serine = 1-octadecanoyl-2-(4Z,7Z,10Z,13Z,16Z,19Z-docosahexaenoyl)-sn-glycero-3-phosphoserine + ethanolamine [RHEA:41492]
  1-octadecanoyl-2-(5Z,8Z,11Z,14Z)-eicosatetraenoyl-sn-glycero-3-phosphoethanolamine + L-serine = 1-octadecanoyl-2-(5Z,8Z,11Z,14Z)-eicosatetraenoyl-sn-glycero-3-phosphoserine + ethanolamine [RHEA:41500]
  1-hexadecanoyl-2-(4Z,7Z,10Z,13Z,16Z,19Z-docosahexaenoyl)-sn-glycero-3-phosphoethanolamine + L-serine = 1-hexadecanoyl-2-(4Z,7Z,10Z,13Z,16Z,19Z-docosahexaenoyl)-sn-glycero-3-phosphoserine + ethanolamine [RHEA:41488]
Member: L-serine-phosphatidylethanolamine phosphatidyltransferase (EC 2.7.8.29). Genes: Ptdss1_0 (ANHANH_R10989, A0A851PX61)
  a 1,2-diacyl-sn-glycero-3-phosphoethanolamine + L-serine = a 1,2-diacyl-sn-glycero-3-phospho-L-serine + ethanolamine [RHEA:27606]
  a 1,2-diacyl-sn-glycero-3-phosphocholine + L-serine = a 1,2-diacyl-sn-glycero-3-phospho-L-serine + choline [RHEA:45088]
